Organism: Sodiomyces alkalinus F11. Proteins placed by automatic annotation (unreviewed entries).

Member: ribonucleoside-diphosphate reductase (EC 1.17.4.1). Genes: SODALDRAFT_327692 (A0A3N2Q9W3)
  a 2'-deoxyribonucleoside 5'-diphosphate + [thioredoxin]-disulfide + H2O = a ribonucleoside 5'-diphosphate + [thioredoxin]-dithiol [RHEA:23252]

Pathway: DNA replication (genetic information processing) in Sodiomyces alkalinus F11.
